Organism: Jatropha curcas
Source: PlantRegMap
Method: promoter scan with the factor's binding motif, no further support

Genes with the motif in their promoter (697):
Jcr4S00158.190, Jcr4S00783.70, Jcr4S12978.10, Jcr4S00121.20, Jcr4S02133.10, Jcr4S09839.20, Jcr4S04660.10, Jcr4S26805.30, Jcr4S03396.20, Jcr4S00047.60, Jcr4S02869.50, Jcr4S02156.50, Jcr4S27328.10, Jcr4S12358.20, Jcr4S00962.50, Jcr4S23607.10, Jcr4S06790.30, Jcr4S14270.10, Jcr4U33865.10, Jcr4S27551.20, Jcr4S19823.10, Jcr4S05771.40, Jcr4S01936.80, Jcr4S13570.10, Jcr4S08349.20,
Jcr4S00405.20, Jcr4S06893.10, Jcr4S07091.20, Jcr4S04890.10, Jcr4S07022.10, Jcr4S01043.70, Jcr4S06078.30, Jcr4S05273.30, Jcr4S09283.30, Jcr4S01322.80, Jcr4S13205.20, Jcr4S25012.20, Jcr4S15291.30, Jcr4S02897.30, Jcr4S02076.10, Jcr4S00358.10, Jcr4S00126.10, Jcr4S04854.30, Jcr4S00584.110, Jcr4S08513.40, Jcr4S02230.10, Jcr4S03483.20, Jcr4S20315.10, Jcr4S01423.30, Jcr4S28400.10,
Jcr4S01272.50, Jcr4S04323.20, Jcr4S07063.30, Jcr4S09294.10, Jcr4U38716.10, Jcr4S26536.30, Jcr4S19473.10, Jcr4S00189.40, Jcr4S06567.20, Jcr4S01945.40, Jcr4S11176.20, Jcr4S07733.30, Jcr4S14420.10, Jcr4S00232.180, Jcr4S20294.20, Jcr4S02938.30, Jcr4S20352.20, Jcr4S05038.20, Jcr4S02481.10, Jcr4U32373.10, Jcr4S04316.70, Jcr4U38568.10, Jcr4S04732.50, Jcr4S11567.10, Jcr4S00661.100,
Jcr4S21358.30, Jcr4S04520.20, Jcr4S04878.50, Jcr4S00071.240, Jcr4S07789.30, Jcr4S28359.20, Jcr4S18379.20, Jcr4S06845.30, Jcr4S01404.60, Jcr4S02253.50, Jcr4S04839.10, Jcr4S28527.10, Jcr4S27919.10, Jcr4S03384.30, Jcr4S03964.20, Jcr4S02869.20, Jcr4S20667.10, Jcr4S08295.10, Jcr4U36286.10, Jcr4S09279.30, Jcr4S01012.20, Jcr4S02275.50, Jcr4S07682.50, Jcr4S02550.50, Jcr4S16278.40,
Jcr4S08097.20, Jcr4S00491.80, Jcr4U31228.20, Jcr4S00025.170, Jcr4S13664.10, Jcr4S16112.10, Jcr4S00011.70, Jcr4S16798.20, Jcr4S02185.50, Jcr4U29443.20, Jcr4S03353.10, Jcr4S02408.20, Jcr4U34339.10, Jcr4S09678.60, Jcr4S14310.20, Jcr4S01654.40, Jcr4S16333.20, Jcr4S03913.40, Jcr4S21550.20, Jcr4S26454.10, Jcr4S04753.10, Jcr4S02954.20, Jcr4S03021.20, Jcr4S27116.30, Jcr4S08842.10,
Jcr4U37895.10, Jcr4S00476.80, Jcr4U35621.10, Jcr4S00264.20, Jcr4U34488.10, Jcr4S04808.30, Jcr4S00910.50, Jcr4S00602.40, Jcr4S10848.20, Jcr4S26762.10, Jcr4S26416.10, Jcr4S09815.30, Jcr4S04009.10, Jcr4U29628.10, Jcr4S23908.10, Jcr4S09129.10, Jcr4S00922.30, Jcr4S00342.50, Jcr4S05349.10, Jcr4S01664.10, Jcr4S08738.20, Jcr4U33253.10, Jcr4S06166.40, Jcr4S02869.40, Jcr4U32184.10,
Jcr4S00039.50, Jcr4S23510.10, Jcr4S16546.20, Jcr4S01136.50, Jcr4U29697.10, Jcr4S01391.10, Jcr4S21583.10, Jcr4S26925.20, Jcr4S26878.10, Jcr4U28980.30, Jcr4S28163.10, Jcr4S02092.50, Jcr4S10104.10, Jcr4S16897.20, Jcr4S04988.30, Jcr4S03006.10, Jcr4S07091.10, Jcr4S01077.10, Jcr4S14921.20, Jcr4S07454.30, Jcr4S05122.10, Jcr4S00111.10, Jcr4S01355.50, Jcr4S11801.20, Jcr4S10783.20,
Jcr4S10960.20, Jcr4S07561.20, Jcr4U31016.10, Jcr4S10244.10, Jcr4S07267.70, Jcr4S09927.10, Jcr4S20415.10, Jcr4S03910.30, Jcr4S02216.60, Jcr4S00191.90, Jcr4S20793.20, Jcr4S01102.10, Jcr4S13386.10, Jcr4S18722.20, Jcr4S26805.20, Jcr4S03712.10, Jcr4S09346.30, Jcr4S00386.60, Jcr4S01263.20, Jcr4U29094.10, Jcr4S03099.50, Jcr4S03818.40, Jcr4S06002.20, Jcr4S01758.30, Jcr4S15476.10,
Jcr4U31670.10, Jcr4S04160.10, Jcr4S15320.10, Jcr4S01522.40, Jcr4S06058.10, Jcr4S04845.10, Jcr4S04117.10, Jcr4S01038.60, Jcr4S20465.10, Jcr4S15744.10, Jcr4S00004.150, Jcr4S24055.10, Jcr4S02977.10, Jcr4S14148.10, Jcr4S01542.40, Jcr4S11835.10, Jcr4S21319.10, Jcr4S10782.10, Jcr4S02590.70, Jcr4S25854.30, Jcr4S02122.30, Jcr4S13502.20, Jcr4S02719.30, Jcr4S04787.10, Jcr4S20229.20,
Jcr4S00190.120, Jcr4S03388.30, Jcr4S06699.10, Jcr4S13215.20, Jcr4S00092.70, Jcr4S12850.20, Jcr4U29435.10, Jcr4S05716.20, Jcr4S06586.30, Jcr4S10548.10, Jcr4S01621.80, Jcr4S00075.60, Jcr4S02849.70, Jcr4S07672.30, Jcr4S00707.90, Jcr4S26796.10, Jcr4S02870.20, Jcr4S11077.40, Jcr4S26415.10, Jcr4S02765.20, Jcr4S05491.10, Jcr4S19662.20, Jcr4U34804.10, Jcr4S02887.20, Jcr4S00002.190,
Jcr4S07982.10, Jcr4S08258.20, Jcr4S00514.150, Jcr4S00021.280, Jcr4S00430.20, Jcr4S00502.80, Jcr4S03730.40, Jcr4S13252.20, Jcr4S00022.140, Jcr4S12037.20, Jcr4S00125.50, Jcr4S01280.40, Jcr4S06017.20, Jcr4S16356.20, Jcr4S13130.20, Jcr4S00385.170, Jcr4U31181.20, Jcr4S20272.20, Jcr4S00024.90, Jcr4S04536.30, Jcr4S00924.100, Jcr4S16617.10, Jcr4S02943.30, Jcr4S05895.10, Jcr4U39066.10,
Jcr4S27499.10, Jcr4S00162.90, Jcr4U29096.10, Jcr4S00232.80, Jcr4S04638.10, Jcr4S05351.70, Jcr4S00874.10, Jcr4S04854.20, Jcr4S00416.100, Jcr4S26418.10, Jcr4S00193.50, Jcr4S03521.10, Jcr4S08203.40, Jcr4S26217.20, Jcr4S24208.10, Jcr4U29371.10, Jcr4S01644.50, Jcr4S26865.20, Jcr4S22376.10, Jcr4S25891.20, Jcr4S00358.20, Jcr4S19239.10, Jcr4S00277.30, Jcr4S25854.20, Jcr4S18792.10,
Jcr4S05150.10, Jcr4S00990.20, Jcr4S02765.10, Jcr4S03922.10, Jcr4S01704.20, Jcr4U28894.20, Jcr4S26776.10, Jcr4S00535.130, Jcr4S10829.10, Jcr4S21519.20, Jcr4S00752.70, Jcr4U33611.10, Jcr4S00061.140, Jcr4U34936.20, Jcr4S11091.40, Jcr4S19238.10, Jcr4S00424.20, Jcr4S20415.20, Jcr4S00665.90, Jcr4S00658.20, Jcr4S12409.10, Jcr4S20082.10, Jcr4S04783.20, Jcr4S20449.10, Jcr4S09831.30,
Jcr4S16722.10, Jcr4S00699.90, Jcr4S05205.10, Jcr4S00233.70, Jcr4S02926.10, Jcr4S09669.30, Jcr4S25753.10, Jcr4S12596.10, Jcr4S18379.10, Jcr4S00564.30, Jcr4U37848.10, Jcr4S00152.120, Jcr4S16028.10, Jcr4S04651.10, Jcr4S01362.10, Jcr4S14669.10, Jcr4S06614.30, Jcr4S02481.20, Jcr4S05303.10, Jcr4S25684.10, Jcr4U33468.10, Jcr4S02510.20, Jcr4S15569.10, Jcr4S09368.40, Jcr4U29495.10,
Jcr4S20395.10, Jcr4S16706.10, Jcr4S12515.20, Jcr4S16028.20, Jcr4S03602.10, Jcr4U29528.10, Jcr4S17254.10, Jcr4S00604.10, Jcr4S06552.20, Jcr4U33421.10, Jcr4S01853.40, Jcr4S02542.60, Jcr4S01554.80, Jcr4U34375.10, Jcr4S10117.10, Jcr4S05439.20, Jcr4S01070.50, Jcr4S04537.10, Jcr4S00072.90, Jcr4U28941.10, Jcr4U31062.30, Jcr4S16787.10, Jcr4S16278.30, Jcr4S01648.10, Jcr4U31225.10,
Jcr4S05032.20, Jcr4S01431.20, Jcr4S00170.200, Jcr4U31851.20, Jcr4S00611.90, Jcr4S06462.10, Jcr4S00079.30, Jcr4S10382.10, Jcr4S23958.10, Jcr4S03737.40, Jcr4U34485.10, Jcr4S05502.10, Jcr4S05408.20, Jcr4S17014.20, Jcr4S02510.10, Jcr4S07063.40, Jcr4S01385.60, Jcr4S01352.40, Jcr4U28880.20, Jcr4S03823.20, Jcr4S23643.10, Jcr4S10598.10, Jcr4S13624.10, Jcr4S20271.20, Jcr4S01478.20,
Jcr4S28665.30, Jcr4S13058.40, Jcr4S00605.40, Jcr4S25878.10, Jcr4S18751.10, Jcr4S00022.300, Jcr4S03384.40, Jcr4S19556.10, Jcr4S03228.30, Jcr4S28474.10, Jcr4U35992.10, Jcr4S07923.10, Jcr4S01650.110, Jcr4S04107.10, Jcr4S00235.160, Jcr4S24812.10, Jcr4S09802.20, Jcr4S09776.10, Jcr4S07821.10, Jcr4S07702.20, Jcr4S16817.20, Jcr4S06632.40, Jcr4S01314.20, Jcr4U36530.10, Jcr4S00576.100,
Jcr4S00784.30, Jcr4S01266.10, Jcr4S25735.10, Jcr4U30638.10, Jcr4S10313.10, Jcr4S18722.10, Jcr4S12465.10, Jcr4S05972.10, Jcr4S02621.20, Jcr4S05772.30, Jcr4S03909.50, Jcr4U35263.10, Jcr4S16959.20, Jcr4S01198.40, Jcr4S26918.10, Jcr4S00541.110, Jcr4S07278.50, Jcr4U37937.10, Jcr4S00715.50, Jcr4S07396.10, Jcr4U32850.10, Jcr4S21490.10, Jcr4S07174.30, Jcr4S13688.30, Jcr4S04956.30,
Jcr4S02331.40, Jcr4S00013.140, Jcr4S04783.10, Jcr4S25941.20, Jcr4U29411.10, Jcr4S01030.30, Jcr4S12284.30, Jcr4S04792.20, Jcr4S12284.20, Jcr4U36710.10, Jcr4S00092.120, Jcr4S03844.40, Jcr4S00063.90, Jcr4S15659.10, Jcr4S18482.10, Jcr4S07239.10, Jcr4S13226.10, Jcr4S11531.10, Jcr4S13425.30, Jcr4S00686.80, Jcr4S01648.20, Jcr4S02314.30, Jcr4U35339.10, Jcr4S15059.10, Jcr4S20522.20,
Jcr4S00065.190, Jcr4S16236.10, Jcr4S11439.20, Jcr4S03036.10, Jcr4S18884.10, Jcr4U33232.10, Jcr4S00039.40, Jcr4S01315.10, Jcr4S01783.20, Jcr4S03298.30, Jcr4S06688.10, Jcr4U30753.10, Jcr4U28938.10, Jcr4S00639.10, Jcr4S03070.40, Jcr4U38340.10, Jcr4S01487.30, Jcr4U34936.10, Jcr4S00091.180, Jcr4S03114.10, Jcr4S27303.10, Jcr4S07612.10, Jcr4S01613.70, Jcr4S01033.20, Jcr4S24833.10,
Jcr4S19793.10, Jcr4S02525.30, Jcr4S00002.320, Jcr4S06352.10, Jcr4S26626.30, Jcr4S16497.30, Jcr4S11677.20, Jcr4S16178.30, Jcr4S21303.10, Jcr4S03497.20, Jcr4S02833.50, Jcr4S12127.10, Jcr4S02766.20, Jcr4S05612.30, Jcr4U30993.20, Jcr4S01223.20, Jcr4S11112.10, Jcr4S00739.80, Jcr4S01051.30, Jcr4S03572.10, Jcr4S00674.100, Jcr4S13720.10, Jcr4S00136.20, Jcr4S06348.50, Jcr4S19981.10,
Jcr4S09315.30, Jcr4S28299.10, Jcr4S00588.10, Jcr4S20733.10, Jcr4S01416.130, Jcr4S20404.10, Jcr4S00387.40, Jcr4S02690.20, Jcr4S00523.40, Jcr4S03949.10, Jcr4S04387.10, Jcr4S06157.40, Jcr4S09352.60, Jcr4S25367.20, Jcr4S04006.20, Jcr4S24382.10, Jcr4S12644.10, Jcr4S21053.30, Jcr4S08354.20, Jcr4S09075.30, Jcr4S00152.90, Jcr4S18982.10, Jcr4S16408.10, Jcr4S07465.20, Jcr4S00279.130,
Jcr4S00070.30, Jcr4S07572.20, Jcr4S00580.40, Jcr4S00135.180, Jcr4S08364.10, Jcr4S00553.10, Jcr4S00006.170, Jcr4U32585.10, Jcr4S00198.20, Jcr4S21293.10, Jcr4S00433.40, Jcr4S10372.10, Jcr4S02261.60, Jcr4U34295.10, Jcr4S02713.40, Jcr4S03687.10, Jcr4S14650.10, Jcr4S05715.20, Jcr4S00599.80, Jcr4S00358.30, Jcr4S16307.10, Jcr4S09669.20, Jcr4U34335.10, Jcr4S21026.20, Jcr4S10996.20,
Jcr4S09087.10, Jcr4S00760.60, Jcr4S00141.230, Jcr4S16199.10, Jcr4S12405.10, Jcr4S07159.10, Jcr4S13454.10, Jcr4S00168.200, Jcr4S02399.30, Jcr4S05216.30, Jcr4S11214.30, Jcr4S02596.30, Jcr4S01690.10, Jcr4S06790.60, Jcr4U28757.10, Jcr4U29918.10, Jcr4S00098.130, Jcr4S05043.10, Jcr4S00405.40, Jcr4S09267.10, Jcr4S00449.70, Jcr4U30501.10, Jcr4S24587.10, Jcr4U29443.30, Jcr4S26536.20,
Jcr4U29137.10, Jcr4S00122.200, Jcr4S20152.10, Jcr4S09685.20, Jcr4S08692.20, Jcr4S00292.20, Jcr4S00475.10, Jcr4S16029.10, Jcr4S24574.10, Jcr4S02549.10, Jcr4S09602.20, Jcr4S16294.30, Jcr4S05943.60, Jcr4S06744.10, Jcr4U36120.10, Jcr4S06759.10, Jcr4S02130.40, Jcr4S00904.80, Jcr4S26482.10, Jcr4S21173.10, Jcr4U34626.10, Jcr4S00395.30, Jcr4S06934.20, Jcr4U31474.10, Jcr4S09630.30,
Jcr4S10077.10, Jcr4U32717.20, Jcr4S13425.20, Jcr4S08196.30, Jcr4S27441.10, Jcr4S03199.10, Jcr4S02703.20, Jcr4S00240.30, Jcr4S00418.80, Jcr4S13892.10, Jcr4S15017.10, Jcr4S15829.10, Jcr4S00579.20, Jcr4S03864.60, Jcr4S04750.60, Jcr4S00152.10, Jcr4S01135.10, Jcr4S00229.60, Jcr4S00006.200, Jcr4S16128.10, Jcr4S01295.40, Jcr4S01018.100, Jcr4S17540.10, Jcr4S00239.80, Jcr4U29599.10,
Jcr4S13907.10, Jcr4S02532.60, Jcr4S11401.20, Jcr4S19033.10, Jcr4U33659.10, Jcr4S19219.10, Jcr4S07986.40, Jcr4S04509.10, Jcr4S17499.20, Jcr4S00234.20, Jcr4S20187.10, Jcr4S20583.20, Jcr4S11972.20, Jcr4S02185.40, Jcr4S00386.70, Jcr4S01954.20, Jcr4S26235.10, Jcr4S16887.20, Jcr4S00034.210, Jcr4S09472.10, Jcr4S08108.20, Jcr4S02359.10, Jcr4S22576.10, Jcr4S06999.40, Jcr4S10784.10,
Jcr4S00686.150, Jcr4U33415.10, Jcr4S17587.10, Jcr4S09695.10, Jcr4S01751.30, Jcr4S06019.20, Jcr4S08266.70, Jcr4S17456.10, Jcr4S10341.10, Jcr4S23844.10, Jcr4S02799.20, Jcr4S14613.10, Jcr4S00691.20, Jcr4S20604.20, Jcr4S03384.60, Jcr4S27921.10, Jcr4S09326.20, Jcr4S11856.30, Jcr4S02178.10, Jcr4S09487.30, Jcr4U29951.10, Jcr4S04707.20

Regulon: Jcr4S02872.10 targets
